L-methionine biosynthesis via de novo pathway in Rathayibacter oskolensis

Class: Amino-acid biosynthesis. Proteins placed by automatic annotation (unreviewed entries).

Sub-pathway: L-homoserine from L-aspartate
Step 1 of 3: aspartate kinase (EC 2.7.2.4). Genes: SAMN06295885_2676 (A0A1X7P597)
  L-aspartate + ATP = 4-phospho-L-aspartate + ADP [RHEA:23776]
Step 2 of 3: aspartate-semialdehyde dehydrogenase (EC 1.2.1.11). Genes: asd (SAMN06295885_2677, A0A1X7P728)
  L-aspartate 4-semialdehyde + phosphate + NADP(+) = 4-phospho-L-aspartate + NADPH + H(+) [RHEA:24284]
Step 3 of 3: homoserine dehydrogenase (EC 1.1.1.3). Genes: SAMN06295885_1009 (A0A1X7NAE3)
  L-homoserine + NAD(+) = L-aspartate 4-semialdehyde + NADH + H(+) [RHEA:15757]
  L-homoserine + NADP(+) = L-aspartate 4-semialdehyde + NADPH + H(+) [RHEA:15761]

Sub-pathway: O-acetyl-L-homoserine from L-homoserine
Step 1 of 1: homoserine O-acetyltransferase (EC 2.3.1.31). Genes: metXA (SAMN06295885_0913, A0A1X7N8G0)
  L-homoserine + acetyl-CoA = O-acetyl-L-homoserine + CoA [RHEA:13701]

Not placed at a step:
Other members. Genes: SAMN06295885_2998 (A0A1X7P9I3)
